EMBL GEMs Salimicrobium flavidum DSM 23127: Membrane Lipid Metabolism
Organism: Salimicrobium flavidum DSM 23127
45 reactions and 21 genes.
The model file names no subsystems; reactions are grouped by the subsystem or pathway that their identifiers have in BiGG, VMH, KEGG or MetaCyc, so a group may be only a fragment of its pathway.

- Butanoyl-CoA + FAD <=> Crotonoyl-CoA + FADH2 in the cytosol. Acyl-CoA dehydrogenase (butanoyl-CoA) (EC 1.3.99.3), encoded by WP_076556943.1 or WP_076558104.1.
- (S)-3-Hydroxybutanoyl-CoA <=> Crotonoyl-CoA + H2O in the cytosol. 3-hydroxyacyl-CoA dehydratase (3-hydroxybutanoyl-CoA) (EC 4.2.1.55), encoded by WP_076556757.1 or WP_076558676.1.
- FAD + Hexanoyl-CoA (n-C6:0CoA) <=> FADH2 + Trans-Hex-2-enoyl-CoA in the cytosol. Acyl-CoA dehydrogenase (hexanoyl-CoA) (EC 1.3.99.3), encoded by WP_076556943.1 or WP_076558104.1.
- (S)-3-Hydroxyhexanoyl-CoA <=> H2O + Trans-Hex-2-enoyl-CoA in the cytosol. 3-hydroxyacyl-CoA dehydratase (3-hydroxyhexanoyl-CoA) (EC 4.2.1.74), encoded by WP_076556757.1 or WP_076558322.1 or WP_076558676.1 or WP_076559397.1.
- FAD + Octanoyl-CoA (n-C8:0CoA) <=> FADH2 + Trans-Oct-2-enoyl-CoA in the cytosol. Acyl-CoA dehydrogenase (octanoyl-CoA) (EC 1.3.99.3), encoded by WP_076556943.1 or WP_076558104.1.
- (S)-3-Hydroxyoctanoyl-CoA <=> H2O + Trans-Oct-2-enoyl-CoA in the cytosol. 3-hydroxyacyl-CoA dehydratase (3-hydroxyoctanoyl-CoA) (EC 4.2.1.74), encoded by WP_076556757.1 or WP_076558322.1 or WP_076558676.1 or WP_076559397.1.
- Dodecanoyl-CoA (n-C12:0CoA) + FAD => Trans-Dodec-2-enoyl-CoA + FADH2 in the cytosol. Acyl-CoA dehydrogenase (dodecanoyl-CoA) (EC 1.3.99.3), encoded by WP_076556943.1 or WP_076558104.1.
- (S)-3-Hydroxydodecanoyl-CoA <=> Trans-Dodec-2-enoyl-CoA + H2O in the cytosol. 3-hydroxyacyl-CoA dehydratase (3-hydroxydodecanoyl-CoA) (EC 4.2.1.74), encoded by WP_076556757.1 or WP_076558676.1.
- FAD + Tetradecanoyl-CoA (n-C14:0CoA) <=> FADH2 + Trans-Tetradec-2-enoyl-CoA in the cytosol. Acyl-CoA dehydrogenase (tetradecanoyl-CoA) (EC 1.3.99.3), encoded by WP_076556943.1 or WP_076558104.1.
- Tetradecenoyl-CoA (n-C14:1CoA) <=> Trans-Tetradec-2-enoyl-CoA in the cytosol. 3-cis-2-trans-enoyl-CoA isomerase (EC 5.3.3.8), encoded by WP_076556757.1 or WP_076556961.1 or WP_076558676.1.
- (S)-3-Hydroxytetradecanoyl-CoA <=> H2O + Trans-Tetradec-2-enoyl-CoA in the cytosol. 3-hydroxyacyl-CoA dehydratase (3-hydroxytetradecanoyl-CoA) (EC 4.2.1.74), encoded by WP_076556757.1 or WP_076558322.1 or WP_076558676.1 or WP_076559397.1.
- FAD + Stearoyl-CoA (n-C18:0CoA) <=> FADH2 + Trans-Octadec-2-enoyl-CoA in the cytosol. Acyl-CoA dehydrogenase (octadecanoyl-CoA), encoded by WP_076556943.1 or WP_076558104.1.
- Octadecenoyl-CoA (n-C18:1CoA) <=> Trans-Octadec-2-enoyl-CoA in the cytosol. 3-cis-2-trans-enoyl-CoA isomerase (EC 5.3.3.8), encoded by WP_076556757.1 or WP_076556961.1 or WP_076558676.1.
- (S)-3-Hydroxyoctadecanoyl-CoA <=> H2O + Trans-Octadec-2-enoyl-CoA in the cytosol. 3-hydroxyacyl-CoA dehydratase (3-hydroxyoctadecanoyl-CoA) (EC 4.2.1.134), encoded by WP_076556757.1 or WP_076558676.1.
- Hexadecenoyl-CoA (n-C16:1CoA) <=> Trans-Hexadec-2-enoyl-CoA in the cytosol. 3-cis-2-trans-enoyl-CoA isomerase (EC 5.3.3.8), encoded by WP_076556757.1 or WP_076556961.1 or WP_076558676.1.
- FAD + Palmitoyl-CoA (n-C16:0CoA) <=> FADH2 + Trans-Hexadec-2-enoyl-CoA in the cytosol. Acyl-CoA dehydrogenase (hexadecanoyl-CoA) (EC 1.3.99.3), encoded by WP_076556943.1 or WP_076558104.1.
- (S)-3-Hydroxyhexadecanoyl-CoA <=> H2O + Trans-Hexadec-2-enoyl-CoA in the cytosol. 3-hydroxyacyl-CoA dehydratase (3-hydroxyhexadecanoyl-CoA) (EC 4.2.1.74), encoded by WP_076556757.1 or WP_076558322.1 or WP_076558676.1 or WP_076559397.1.
- 2 Acetyl-CoA <=> Acetoacetyl-CoA + CoA in the cytosol. Acetyl-CoA C-acetyltransferase (EC 2.3.1.9), encoded by WP_076557245.1 or WP_076557920.1 or WP_076560308.1.
- Acetoacetyl-CoA + H+ + NADH <=> (S)-3-Hydroxybutanoyl-CoA + NAD+ in the cytosol. 3-hydroxyacyl-CoA dehydrogenase (acetoacetyl-CoA) (EC 1.1.1.35), encoded by WP_076559194.1.
- (S)-3-Hydroxybutanoyl-CoA + NAD+ => Acetoacetyl-CoA + H+ + NADH in the cytosol. 3-hydroxyacyl-CoA dehydrogenase (acetoacetyl-CoA) (EC 1.1.1.35), encoded by WP_076556961.1.
- Acetoacetyl-CoA + CoA => 2 Acetyl-CoA in the cytosol. 3-ketoacyl-CoA thiolase (EC 2.3.1.9), encoded by WP_076560937.1.
- Acetyl-CoA + Butanoyl-CoA <=> 3-Oxohexanoyl-CoA + CoA in the cytosol. Acetyl-CoA C-acyltransferase (butanoyl-CoA) (r) (EC 2.3.1.9), encoded by WP_076557879.1 or WP_076557920.1 or WP_076560308.1.
- 3-Oxohexanoyl-CoA + H+ + NADH <=> (S)-3-Hydroxyhexanoyl-CoA + NAD+ in the cytosol. 3-hydroxyacyl-CoA dehydrogenase (3-oxohexanoyl-CoA) (EC 1.1.1.35), encoded by WP_076557877.1 or WP_076559194.1.
- (S)-3-Hydroxyhexanoyl-CoA + NAD+ => 3-Oxohexanoyl-CoA + H+ + NADH in the cytosol. 3-hydroxyacyl-CoA dehydrogenase (3-oxohexanoyl-CoA) (EC 1.1.1.35), encoded by WP_076556961.1.
- Acetyl-CoA + Hexanoyl-CoA (n-C6:0CoA) <=> 3-Oxooctanoyl-CoA + CoA in the cytosol. Acetyl-CoA C-acyltransferase (hexanoyl-CoA) (r) (EC 2.3.1.9), encoded by WP_076557879.1 or WP_076557920.1 or WP_076560308.1.
- 3-Oxooctanoyl-CoA + H+ + NADH <=> (S)-3-Hydroxyoctanoyl-CoA + NAD+ in the cytosol. 3-hydroxyacyl-CoA dehydrogenase (3-oxooctanoyl-CoA) (EC 1.1.1.35), encoded by WP_076557877.1 or WP_076559194.1.
- (S)-3-Hydroxyoctanoyl-CoA + NAD+ => 3-Oxooctanoyl-CoA + H+ + NADH in the cytosol. 3-hydroxyacyl-CoA dehydrogenase (3-oxooctanoyl-CoA) (EC 1.1.1.35), encoded by WP_076556961.1.
- Acetyl-CoA + Octanoyl-CoA (n-C8:0CoA) <=> 3-Oxodecanoyl-CoA + CoA in the cytosol. Acetyl-CoA C-acyltransferase (octanoyl-CoA) (r) (EC 2.3.1.9), encoded by WP_076557879.1 or WP_076557920.1 or WP_076560308.1.
- 3-Oxodecanoyl-CoA + H+ + NADH <=> (S)-3-Hydroxydecanoyl-CoA + NAD+ in the cytosol. 3-hydroxyacyl-CoA dehydrogenase (3-oxodecanoyl-CoA) (EC 1.1.1.35), encoded by WP_076557877.1 or WP_076559194.1.
- (S)-3-Hydroxydecanoyl-CoA <=> Trans-Dec-2-enoyl-CoA + H2O in the cytosol. 3-hydroxyacyl-CoA dehydratase (3-hydroxydecanoyl-CoA) (EC 4.2.1.74), encoded by WP_076556757.1 or WP_076558322.1 or WP_076558676.1 or WP_076559397.1.
- Decanoyl-CoA (n-C10:0CoA) + FAD <=> Trans-Dec-2-enoyl-CoA + FADH2 in the cytosol. Acyl-CoA dehydrogenase (decanoyl-CoA) (EC 1.3.99.3), encoded by WP_076556943.1 or WP_076558104.1.
- (S)-3-Hydroxydecanoyl-CoA + NAD+ => 3-Oxodecanoyl-CoA + H+ + NADH in the cytosol. 3-hydroxyacyl-CoA dehydrogenase (3-oxodecanoyl-CoA) (EC 1.1.1.35), encoded by WP_076556961.1.
- Acetyl-CoA + Dodecanoyl-CoA (n-C12:0CoA) <=> 3-Oxotetradecanoyl-CoA + CoA in the cytosol. Acetyl-CoA C-acyltransferase (dodecanoyl-CoA) (r) (EC 2.3.1.9), encoded by WP_076557920.1 or WP_076560308.1.
- 3-Oxotetradecanoyl-CoA + H+ + NADH <=> (S)-3-Hydroxytetradecanoyl-CoA + NAD+ in the cytosol. 3-hydroxyacyl-CoA dehydrogenase (3-oxotetradecanoyl-CoA) (EC 1.1.1.35), encoded by WP_076557877.1 or WP_076559194.1.
- (S)-3-Hydroxytetradecanoyl-CoA + NAD+ => 3-Oxotetradecanoyl-CoA + H+ + NADH in the cytosol. 3-hydroxyacyl-CoA dehydrogenase (3-oxotetradecanoyl-CoA) (EC 1.1.1.35), encoded by WP_076556961.1.
- Acetyl-CoA + Tetradecanoyl-CoA (n-C14:0CoA) <=> 3-Oxohexadecanoyl-CoA + CoA in the cytosol. Acetyl-CoA C-acyltransferase (tetradecanoyl-CoA) (r) (EC 2.3.1.9), encoded by WP_076557879.1 or WP_076557920.1 or WP_076560308.1.
- 3-Oxohexadecanoyl-CoA + H+ + NADH <=> (S)-3-Hydroxyhexadecanoyl-CoA + NAD+ in the cytosol. 3-hydroxyacyl-CoA dehydrogenase (3-oxohexadecanoyl-CoA) (EC 1.1.1.35), encoded by WP_076557877.1 or WP_076559194.1.
- (S)-3-Hydroxyhexadecanoyl-CoA + NAD+ => 3-Oxohexadecanoyl-CoA + H+ + NADH in the cytosol. 3-hydroxyacyl-CoA dehydrogenase (3-oxohexadecanoyl-CoA) (EC 1.1.1.35), encoded by WP_076556961.1.
- 3-Oxooctadecanoyl-CoA + CoA <=> Acetyl-CoA + Palmitoyl-CoA (n-C16:0CoA) in the cytosol. Acetyl-CoA acyltransferase (hexadecanoyl-CoA), (r), encoded by WP_076560308.1 or WP_076560937.1.
- Acetyl-CoA + ATP + Bicarbonate => ADP + H+ + Malonyl-CoA + Phosphate in the cytosol. Acetyl-CoA carboxylase (EC 6.4.1.2), encoded by (WP_076556451.1 and WP_076558325.1) or (WP_076556422.1 and WP_076556423.1 and WP_076556525.1 and WP_076559462.1 and WP_076559464.1).
- 3-Oxododecanoyl-CoA + CoA => Acetyl-CoA + Decanoyl-CoA (n-C10:0CoA) in the cytosol. Acetyl-CoA C-acyltransferase (decanoyl-CoA) (r) (EC 2.3.1.9), encoded by WP_076557920.1 or WP_076560308.1.
- 3-Oxododecanoyl-CoA + H+ + NADH <=> (S)-3-Hydroxydodecanoyl-CoA + NAD+ in the cytosol. 3-hydroxyacyl-CoA dehydrogenase (3-oxododecanoyl-CoA) (EC 1.1.1.35), encoded by WP_076557877.1 or WP_076559194.1.
- (S)-3-Hydroxydodecanoyl-CoA + NAD+ => 3-Oxododecanoyl-CoA + H+ + NADH in the cytosol. 3-hydroxyacyl-CoA dehydrogenase (3-oxododecanoyl-CoA) (EC 1.1.1.35), encoded by WP_076556961.1.
- 3-Oxooctadecanoyl-CoA + H+ + NADH <=> (S)-3-Hydroxyoctadecanoyl-CoA + NAD+ in the cytosol. 3-hydroxyacyl-CoA dehydrogenase (3-oxooctadecanoyl-CoA), peroxisomal (EC 1.1.1.35), encoded by WP_076559194.1.
- (S)-3-Hydroxyoctadecanoyl-CoA + NAD+ => 3-Oxooctadecanoyl-CoA + H+ + NADH in the cytosol. 3-hydroxyacyl-CoA dehydrogenase (3-oxooctadecanoyl-CoA) (EC 1.1.1.35), encoded by WP_076556961.1.

Genes: WP_076557245.1, WP_076557920.1, WP_076560308.1, WP_076557879.1, WP_076560937.1, WP_076556451.1, WP_076558325.1, WP_076556422.1, WP_076556423.1, WP_076556525.1, WP_076559462.1, WP_076559464.1, WP_076556943.1, WP_076558104.1, WP_076556757.1, WP_076556961.1, WP_076558676.1, WP_076558322.1, WP_076559397.1, WP_076559194.1, WP_076557877.1